Purine catabolism in Lactobacillus oris PB013 T2 3
Subsystem of AGORA2 Lactobacillus oris PB013 T2 3, a genome-scale metabolic model of Lactobacillus oris PB013 T2 3, version 2.01. It holds 14 reactions and 22 genes.
Reactions are grouped by the subsystem they have in other AGORA2 strains.

- 5-amino-1-(5-phospho-D-ribosyl)imidazole-4-carboxylate + proton → 5-amino-1-(5-phospho-D-ribosyl)imidazole + Carbon dioxide in the cytoplasm. 5aizc decarboxylase (EC 4.1.1.21), encoded by ((HMPREF9265_RS05240 or HMPREF9265_RS09375) and HMPREF9265_RS05245) or HMPREF9265_RS09375 or HMPREF9265_RS05240 or HMPREF9265_RS05245 or WP_003712217.1. MetaNetX MNXR81638.
- 5-Hydroxyisourate + Water ⇌ 5-Hydroxy-2-oxo-4-ureido-2,5-dihydro-1H-imidazole-5-carboxylate + proton in the cytoplasm. 5-Hydroxyisourate amidohydrolase, encoded by WP_003713310.1 or HMPREF9265_RS06580.
- 5-Hydroxy-2-oxo-4-ureido-2,5-dihydro-1H-imidazole-5-carboxylate + proton → Allantoin + Carbon dioxide in the cytoplasm. 2-oxo-4-hydroxy-4-carboxy-5-ureidoimidazoline decarboxylase (EC 4.1.1.97), encoded by WP_003714161.1. MetaNetX MNXR81788.
- Adenosine + Water → Adenine + D-ribose in the cytoplasm. adenosine hydrolase (EC 3.2.2.8), encoded by HMPREF9265_RS07600 or HMPREF9265_RS04120 or HMPREF9265_RS09945 or HMPREF9265_RS01955 or HMPREF9265_RS03105. MetaNetX MNXR68287.
- 2-deoxyadenosine + hydrogenphosphate ⇌ 2-Deoxy-D-ribose 1-phosphate + Adenine in the cytoplasm. Purine-Nucleoside Phosphorylase (Deoxyadenosine) (EC 2.4.2.1), encoded by HMPREF9265_RS08515 or HMPREF9265_RS01895 or WP_003711647.1. Rhea 27745; KEGG R02557; MetaNetX MNXR103344.
- Deoxyguanosine + hydrogenphosphate ⇌ 2-Deoxy-D-ribose 1-phosphate + Guanine in the cytoplasm. Purine-Nucleoside Phosphorylase (Deoxyguanosine) (EC 2.4.2.1, 2.4.2.4), encoded by HMPREF9265_RS01895 or HMPREF9265_RS08515 or WP_003711647.1. Rhea 27741; KEGG R01969; MetaNetX MNXR103346.
- Deoxyinosine + hydrogenphosphate ⇌ 2-Deoxy-D-ribose 1-phosphate + Hypoxanthine in the cytoplasm. Purine-Nucleoside Phosphorylase (Deoxyinosine) (EC 2.4.2.1, 2.4.2.4), encoded by HMPREF9265_RS01895 or HMPREF9265_RS08515 or WP_003711647.1. Rhea 27753; KEGG R02748; MetaNetX MNXR103348.
- Inosine + hydrogenphosphate ⇌ Hypoxanthine + alpha-D-Ribose 1-phosphate in the cytoplasm. Purine-Nucleoside Phosphorylase (Inosine) (EC 2.4.2.1, 2.4.2.15), encoded by HMPREF9265_RS01895 or HMPREF9265_RS08515 or WP_003711647.1. Rhea 27649; KEGG R01863; MetaNetX MNXR103347.
- Nebularine + hydrogenphosphate ⇌ Purine + alpha-D-Ribose 1-phosphate in the cytoplasm. Purine nucleoside:orthophosphate ribosyltransferase, encoded by WP_003711647.1.
- Guanosine + hydrogenphosphate ⇌ Guanine + alpha-D-Ribose 1-phosphate in the cytoplasm. Purine-Nucleoside Phosphorylase (Guanosine) (EC 2.4.2.1, 2.4.2.15), encoded by HMPREF9265_RS01895 or HMPREF9265_RS08515 or WP_003711647.1. Rhea 13236; KEGG R02147; MetaNetX MNXR103345.
- hydrogenphosphate + Urate-3-ribonucleoside ⇌ alpha-D-Ribose 1-phosphate + Urate in the cytoplasm. Urate-3-ribonucleoside:orthophosphate D-ribosyltransferase, encoded by N4599_RS07305 or HMPREF9265_RS01900.
- N-Formimidoylglycine ⇌ 4-Imidazolone + Water + proton in the cytoplasm. N-Formiminoglycine hydroxylase, encoded by HMPREF9265_RS02540.
- Water + Xanthine ⇌ 5-Ureido-4-imidazole carboxylate + proton in the cytoplasm. Xanthine hydrolysis, encoded by HMPREF9265_RS02540.
- 5-Phospho-alpha-D-ribose 1-diphosphate + Xanthine → Diphosphate + Xanthosine 5-phosphate in the cytoplasm. xanthine phosphoribosyltransferase (EC 2.4.2.22, 2.4.2.8), encoded by HMPREF9265_RS07710 or HMPREF9265_RS06235 or WP_003714488.1 or HMPREF9265_RS09380. KEGG R02142; MetaNetX MNXR105243.

Genes: HMPREF9265_RS05240, HMPREF9265_RS09375, HMPREF9265_RS05245, WP_003712217.1, WP_003713310.1, HMPREF9265_RS06580, HMPREF9265_RS07600, HMPREF9265_RS04120, HMPREF9265_RS09945, HMPREF9265_RS01955, HMPREF9265_RS03105, WP_003714161.1, HMPREF9265_RS02540, WP_003711647.1, HMPREF9265_RS08515, HMPREF9265_RS01895, N4599_RS07305, HMPREF9265_RS01900, HMPREF9265_RS07710, HMPREF9265_RS06235, WP_003714488.1, HMPREF9265_RS09380